Cytoskeleton organisation > microfilament network > actin organisation
Beta vulgaris subsp. vulgaris, MapMan bin assignment (MapMan store resource 534)

Identifier: 20.2.3
Parent bin: Cytoskeleton organisation > microfilament network
Child terms with annotated genes: Cytoskeleton organisation > microfilament network > actin organisation > regulatory protein (SCAB) (2); Cytoskeleton organisation > microfilament network > actin organisation > regulatory protein (CAP1) (2); Cytoskeleton organisation > microfilament network > actin organisation > regulatory protein (WALLIN) (1)

Cytoskeleton organisation > microfilament network > actin organisation > regulatory protein (SCAB) (2):
bv3_063340_diwo, bv4_074090_xyoy

Cytoskeleton organisation > microfilament network > actin organisation > regulatory protein (CAP1) (2):
bv9_217530_ukst, bv_020500_ksfs

Cytoskeleton organisation > microfilament network > actin organisation > regulatory protein (WALLIN) (1):
bv4_095090_knhe
